A KEGG organism pathway
Organism: Caulobacter mirabilis (Prokaryotes > Bacteria > Alphaproteobacteria > Caulobacter)
Derived from the reference map by orthology, which does not show that the pathway is active here.

Reaction sequence 1:
1) L-Aspartate => 4-Phospho-L-aspartate. ATP + L-Aspartate <=> ADP + 4-Phospho-L-aspartate (R00480, EC 2.7.2.4). Catalysed by aspartate kinase: CSW64_03850.
2) 4-Phospho-L-aspartate => L-Aspartate 4-semialdehyde. L-Aspartate 4-semialdehyde + Orthophosphate + NADP+ <=> 4-Phospho-L-aspartate + NADPH + H+ (R02291, EC 1.2.1.11). Catalysed by aspartate-semialdehyde dehydrogenase: CSW64_06065, CSW64_19545.
3) L-Aspartate 4-semialdehyde <=> L-Homoserine. L-Homoserine + NAD+ <=> L-Aspartate 4-semialdehyde + NADH + H+ (R01773, EC 1.1.1.3). Catalysed by homoserine dehydrogenase: CSW64_10450. Alternatively: L-Homoserine + NADP+ <=> L-Aspartate 4-semialdehyde + NADPH + H+ (R01775, EC 1.1.1.3). Catalysed by homoserine dehydrogenase: CSW64_10450.
4) L-Homoserine => O-Phospho-L-homoserine. ATP + L-Homoserine <=> ADP + O-Phospho-L-homoserine (R01771, EC 2.7.1.39). Catalysed by homoserine kinase type II: thrB (CSW64_02140).
5) O-Phospho-L-homoserine => L-Threonine. O-Phospho-L-homoserine + H2O <=> L-Threonine + Orthophosphate (R01466, EC 4.2.3.1). Catalysed by threonine synthase: CSW64_18510.

Reaction sequence 2:
1) 3-Phospho-D-glycerate <=> 3-Phosphonooxypyruvate. 3-Phospho-D-glycerate + NAD+ <=> 3-Phosphonooxypyruvate + NADH + H+ (R01513, EC 1.1.1.95). Catalysed by D-3-phosphoglycerate dehydrogenase / 2-oxoglutarate reductase: CSW64_02605.
2) 3-Phosphonooxypyruvate <=> O-Phospho-L-serine. O-Phospho-L-serine + 2-Oxoglutarate <=> 3-Phosphonooxypyruvate + L-Glutamate (R04173, EC 2.6.1.52). Catalysed by phosphoserine aminotransferase: CSW64_02610.
3) O-Phospho-L-serine => L-Serine. O-Phospho-L-serine + H2O <=> L-Serine + Orthophosphate (R00582, EC 3.1.3.3). Catalysed by phosphoserine phosphatase: serB (CSW64_07805).

Reaction sequence 3:
1) Glycine + Lipoylprotein <=> [Protein]-S8-aminomethyldihydrolipoyllysine + CO2 (R03425, EC 1.4.4.2). Catalysed by glycine cleavage system P protein (glycine dehydrogenase) subunit 1: CSW64_02095; glycine cleavage system P protein (glycine dehydrogenase) subunit 2: CSW64_02090.
2) [Protein]-S8-aminomethyldihydrolipoyllysine + Tetrahydrofolate <=> Dihydrolipoylprotein + 5,10-Methylenetetrahydrofolate + Ammonia (R04125, EC 2.1.2.10). Catalysed by glycine cleavage system T protein (aminomethyltransferase): CSW64_02105.
3) Dihydrolipoylprotein => Lipoylprotein. Dihydrolipoylprotein + NAD+ <=> Lipoylprotein + NADH + H+ (R03815, EC 1.8.1.4). Catalysed by dihydrolipoyl dehydrogenase: CSW64_20010, lpdA (CSW64_11550).
4) From the substrate of step 2: Glycine + Tetrahydrofolate => Ammonia + 5,10-Methylenetetrahydrofolate. Glycine + Tetrahydrofolate + NAD+ <=> 5,10-Methylenetetrahydrofolate + Ammonia + CO2 + NADH + H+ (R01221, EC 1.4.1.27). Catalysed by glycine cleavage system P protein (glycine dehydrogenase) subunit 1: CSW64_02095; glycine cleavage system P protein (glycine dehydrogenase) subunit 2: CSW64_02090; dihydrolipoyl dehydrogenase: CSW64_20010, lpdA; glycine cleavage system T protein (aminomethyltransferase): CSW64_02105; glycine cleavage system H protein: gcvH (CSW64_02100).

Reaction sequence 4:
1) L-Serine + L-Homocysteine => L-Cystathionine. L-Serine + L-Homocysteine <=> L-Cystathionine + H2O (R01290, EC 4.2.1.22). Catalysed by cystathionine beta-synthase: CSW64_01370.
2) L-Cystathionine <=> L-Cysteine. L-Cystathionine + H2O <=> L-Cysteine + Ammonia + 2-Oxobutanoate (R01001, EC 4.4.1.1). Catalysed by cystathionine gamma-lyase: CSW64_01375.

Further reactions:
* Glycine <=> L-Serine. 5,10-Methylenetetrahydrofolate + Glycine + H2O <=> Tetrahydrofolate + L-Serine (R00945, EC 2.1.2.1). Catalysed by glycine hydroxymethyltransferase: glyA (CSW64_10290).
* L-Serine => Pyruvate. L-Serine <=> Pyruvate + Ammonia (R00220, EC 4.3.1.17, 4.3.1.19). Catalysed by L-serine dehydratase: CSW64_00140; threonine dehydratase: CSW64_21655, CSW64_00015.
* L-Threonine <=> Glycine. L-Threonine <=> Glycine + Acetaldehyde (R00751, EC 4.1.2.48). Catalysed by threonine aldolase: CSW64_04005.
* Glycine <=> L-2-Amino-3-oxobutanoic acid. Acetyl-CoA + Glycine <=> CoA + L-2-Amino-3-oxobutanoic acid (R00371, EC 2.3.1.29). Catalysed by glycine C-acetyltransferase: kbl (CSW64_13595).
* Aminoacetone => Methylglyoxal. Aminoacetone + H2O + Oxygen <=> Methylglyoxal + Ammonia + Hydrogen peroxide (R02529, EC 1.4.3.4). Catalysed by monoamine oxidase: CSW64_16195.
* Glycine => Guanidinoacetate. L-Arginine + Glycine <=> L-Ornithine + Guanidinoacetate (R00565, EC 2.1.4.1). Catalysed by glycine amidinotransferase: CSW64_04265.
* Glycine => 5-Aminolevulinate. Succinyl-CoA + Glycine <=> 5-Aminolevulinate + CoA + CO2 (R00830, EC 2.3.1.37). Catalysed by 5-aminolevulinate synthase: hemA (CSW64_10275).
* Glycine <=> L-Allothreonine. L-Allothreonine <=> Glycine + Acetaldehyde (R06171, EC 4.1.2.48). Catalysed by threonine aldolase: CSW64_04005.
* L-Threonine => 2-Oxobutanoate. L-Threonine <=> 2-Oxobutanoate + Ammonia (R00996, EC 4.3.1.19). Catalysed by threonine dehydratase: CSW64_21655, CSW64_00015.
* D-Serine <=> Pyruvate. D-Serine <=> Pyruvate + Ammonia (R00221, EC 4.3.1.18). Catalysed by D-serine dehydratase: CSW64_13590.
* L-Serine => L-Cysteine. L-Serine + Hydrogen sulfide <=> L-Cysteine + H2O (R00891, EC 4.2.1.22). Catalysed by cystathionine beta-synthase: CSW64_01370.
* L-Serine => L-Tryptophan. L-Serine + Indoleglycerol phosphate <=> L-Tryptophan + D-Glyceraldehyde 3-phosphate + H2O (R02722, EC 4.2.1.20). Catalysed by tryptophan synthase alpha chain: CSW64_21445; tryptophan synthase beta chain: trpB (CSW64_21450).
* D-Glycerate => 3-Phospho-D-glycerate. ATP + D-Glycerate <=> ADP + 3-Phospho-D-glycerate (R01514, EC 2.7.1.31). Catalysed by D-glycerate 3-kinase: CSW64_05930.
* 2-Phospho-D-glycerate <=> 3-Phospho-D-glycerate (R01518, EC 5.4.2.11). Catalysed by 2,3-bisphosphoglycerate-dependent phosphoglycerate mutase: CSW64_16945.

The pathway described above: Glycine, serine and threonine metabolism - Caulobacter mirabilis
KEGG pathway cmb00260
Class: Metabolism > Amino acid metabolism

Modules complete in this genome:
* Serine biosynthesis, glycerate-3P => serine (M00020)
* Cysteine biosynthesis, homocysteine + serine => cysteine (M00338)
* Threonine biosynthesis, aspartate => homoserine => threonine (M00018)
* Glycine cleavage system (M00621)
